EMBL GEMs Geobacillus thermodenitrificans NG80 2: Threonine and Lysine Metabolism
Organism: Geobacillus thermodenitrificans NG80 2
13 reactions and 18 genes.
The model file names no subsystems; reactions are grouped by the subsystem or pathway that their identifiers have in BiGG, VMH, KEGG or MetaCyc, so a group may be only a fragment of its pathway.

reaction | equation | compartment | EC | gene rule | PMID
Aspartate kinase | L-Aspartate + ATP <=> 4-Phospho-L-aspartate + ADP | cytosol | 2.7.2.4 | dapG or GD3902_RS10745 | -
Aspartate-semialdehyde dehydrogenase | L-Aspartate 4-semialdehyde + NADP+ + Phosphate <=> 4-Phospho-L-aspartate + H+ + NADPH | cytosol | 1.2.1.11 | asd | -
Homoserine dehydrogenase (NADPH) | L-Homoserine + NADP+ <=> L-Aspartate 4-semialdehyde + H+ + NADPH | cytosol | 1.1.1.3 | WP_008879748.1 or WP_008880200.1 | -
Dihydrodipicolinate synthase | L-Aspartate 4-semialdehyde + Pyruvate => 2,3-Dihydrodipicolinate + H+ + 2 H2O | cytosol | - | dapA or WP_008879972.1 or hpaI | -
Dihydrodipicolinate reductase (NADPH) | 2,3-Dihydrodipicolinate + H+ + NADPH => NADP+ + 2,3,4,5-Tetrahydrodipicolinate | cytosol | 1.3.1.26 | dapB | -
Tetrahydrodipicolinate succinylase | H2O + Succinyl-CoA + 2,3,4,5-Tetrahydrodipicolinate => CoA + N-Succinyl-2-L-amino-6-oxoheptanedioate | cytosol | 2.3.1.117 | - | -
Succinyldiaminopimelate transaminase | 2-Oxoglutarate + N-Succinyl-LL-2,6-diaminoheptanedioate <=> L-Glutamate + N-Succinyl-2-L-amino-6-oxoheptanedioate | cytosol | 2.6.1.17 | WP_011887462.1 | -
Homoserine kinase | ATP + L-Homoserine => ADP + H+ + O-Phospho-L-homoserine | cytosol | 2.7.1.39 | thrB | -
Threonine synthase | H2O + O-Phospho-L-homoserine => Phosphate + L-Threonine | cytosol | 4.2.3.1 | WP_008880191.1 or thrC | -
Succinyl-diaminopimelate desuccinylase | H2O + N-Succinyl-LL-2,6-diaminoheptanedioate => LL-2,6-Diaminoheptanedioate + Succinate | cytosol | 3.5.1.18 | WP_011886713.1 or WP_011888001.1 | -
Diaminopimelate epimerase | LL-2,6-Diaminoheptanedioate <=> Meso-2,6-Diaminoheptanedioate | cytosol | 5.1.1.7 | WP_008881827.1 | -
Diaminopimelate decarboxylase | Meso-2,6-Diaminoheptanedioate + H+ => CO2 + L-Lysine | cytosol | 4.1.1.20 | WP_008879709.1 | -
Lysine decarboxylase | H+ + L-Lysine => 1,5-Diaminopentane + CO2 | cytosol | 4.1.1.18 | WP_011886599.1 | -

Genes: asd, dapG, GD3902_RS10745, WP_008879709.1, WP_008881827.1, dapB, dapA, WP_008879972.1, hpaI, WP_008879748.1, WP_008880200.1, thrB, WP_011886599.1, WP_011886713.1, WP_011888001.1, WP_011887462.1, WP_008880191.1, thrC